Nucleotide metabolism > pyrimidines > de novo biosynthesis > carbamoyl phosphate synthetase heterodimer
Erigeron canadensis, MapMan bin assignment (PLAZA 5.0)

Identifier: 6.2.1.1
Parent bin: Nucleotide metabolism > pyrimidines > de novo biosynthesis
Child terms with annotated genes: Nucleotide metabolism > pyrimidines > de novo biosynthesis > carbamoyl phosphate synthetase heterodimer > large subunit (1); Nucleotide metabolism > pyrimidines > de novo biosynthesis > carbamoyl phosphate synthetase heterodimer > small subunit (1)

Nucleotide metabolism > pyrimidines > de novo biosynthesis > carbamoyl phosphate synthetase heterodimer > large subunit (1):
- ECA234G0865

Nucleotide metabolism > pyrimidines > de novo biosynthesis > carbamoyl phosphate synthetase heterodimer > small subunit (1):
ECA246G0381
